AGORA2 Ruminococcus faecis ERR1022432: Biotin metabolism
Organism: Ruminococcus faecis ERR1022432
5 reactions and 11 genes.

reaction | equation | compartment | EC | gene rule | PMID
AOXSr: 8-amino-7-oxononanoate synthase | L-alanine + H+ + Pimeloyl-CoA <-> 8-Amino-7-oxononanoate + CO2 + CoA | cytosol | 2.3.1.47 | ERR1022432.contigs.RAST.CDS.6167 | -
AMAOTr: adenosylmethionine-8-amino-7-oxononanoate transaminase | 8-Amino-7-oxononanoate + S-Adenosyl-L-methionine <-> S-Adenosyl-4-methylthio-2-oxobutanoate + 7,8-Diaminononanoate | cytosol | 2.6.1.62 | ERR1022432.contigs.RAST.CDS.6166 | -
DBTS: dethiobiotin synthase | ATP + CO2 + 7,8-Diaminononanoate -> ADP + Dethiobiotin + 3 H+ + phosphate | cytosol | 6.3.3.3 | ERR1022432.contigs.RAST.CDS.6165 | -
BTS4: Biotin synthase | S-Adenosyl-L-methionine + Dethiobiotin + Sulfur -> Biotin + 5-Deoxyadenosine + H+ + L-methionine | cytosol | 2.8.1.6 | ERR1022432.contigs.RAST.CDS.5522 | -
BTNCLi: biotin-carboxyl-carrier-protein:carbon-dioxide ligase (ADP-forming) | Holocarboxylase (biotin covalent bound to Lys residue of apoC) + ATP + Bicarbonate -> ADP + Carboxybiotin-carboxyl-carrier protein + H+ + phosphate | cytosol | - | (ERR1022432.contigs.RAST.CDS.227 or ERR1022432.contigs.RAST.CDS.5146) and (ERR1022432.contigs.RAST.CDS.5144 or ERR1022432.contigs.RAST.CDS.229) and unknown gene and (ERR1022432.contigs.RAST.CDS.2410 or ERR1022432.contigs.RAST.CDS.7621 or ERR1022432.contigs.RAST.CDS.5528) | -